Ubiquinone biosynthesis in Ochrobactrum quorumnocens

Class: Cofactor biosynthesis. Proteins placed by automatic annotation (unreviewed entries).

Member: 4-hydroxybenzoate polyprenyltransferase (EC 2.5.1.39). Genes: ubiA (F3W84_02195, A0A248UKL8)
  all-trans-octaprenyl diphosphate + 4-hydroxybenzoate = 4-hydroxy-3-(all-trans-octaprenyl)benzoate + diphosphate [RHEA:27782]
Member: 2-methoxy-6-polyprenyl-1,4-benzoquinol methylase (EC 2.1.1.201); demethylmenaquinone methyltransferase (EC 2.1.1.163). Genes: ubiE (F3W84_10970, A0A248UMC5)
  a 2-methoxy-6-(all-trans-polyprenyl)benzene-1,4-diol + S-adenosyl-L-methionine = a 5-methoxy-2-methyl-3-(all-trans-polyprenyl)benzene-1,4-diol + S-adenosyl-L-homocysteine + H(+) [RHEA:28286]
  a 2-demethylmenaquinol + S-adenosyl-L-methionine = a menaquinol + S-adenosyl-L-homocysteine + H(+) [RHEA:42640]
Member: 3-demethylubiquinol 3-O-methyltransferase (EC 2.1.1.64); 2-polyprenyl-6-hydroxyphenol methylase (EC 2.1.1.222). Genes: ubiG (F3W84_22105, A0A248UER2)
  a 3-demethylubiquinol + S-adenosyl-L-methionine = a ubiquinol + S-adenosyl-L-homocysteine + H(+) [RHEA:44380]
  a 3-(all-trans-polyprenyl)benzene-1,2-diol + S-adenosyl-L-methionine = a 2-methoxy-6-(all-trans-polyprenyl)phenol + S-adenosyl-L-homocysteine + H(+) [RHEA:31411]
Other members. Genes: ubiB (F3W84_10975, A0A248UHF7), F3W84_09040 (A0A5N1K0U0), F3W84_06960 (A0A5N1K4M8), ubiU (F3W84_01175, A0A5N1K696), ubiV (F3W84_01180, A0A5N1K8N5)
